Thiamine diphosphate biosynthesis in Coleophoma cylindrospora

Class: Cofactor biosynthesis. Proteins placed by automatic annotation (unreviewed entries).

Sub-pathway: thiamine phosphate from 4-amino-2-methyl-5-diphosphomethylpyrimidine and 4-methyl-5-(2-phosphoethyl)-thiazole
Step 1 of 1: thiamine phosphate synthase (EC 2.5.1.3); hydroxyethylthiazole kinase (EC 2.7.1.50). Genes: BP6252_12831 (A0A3D8QE90)
  2-(2-carboxy-4-methylthiazol-5-yl)ethyl phosphate + 4-amino-2-methyl-5-(diphosphooxymethyl)pyrimidine + 2 H(+) = thiamine phosphate + CO2 + diphosphate [RHEA:47848]
  4-methyl-5-(2-phosphooxyethyl)-thiazole + 4-amino-2-methyl-5-(diphosphooxymethyl)pyrimidine + H(+) = thiamine phosphate + diphosphate [RHEA:22328]
  2-[(2R,5Z)-2-carboxy-4-methylthiazol-5(2H)-ylidene]ethyl phosphate + 4-amino-2-methyl-5-(diphosphooxymethyl)pyrimidine + 2 H(+) = thiamine phosphate + CO2 + diphosphate [RHEA:47844]
  5-(2-hydroxyethyl)-4-methylthiazole + ATP = 4-methyl-5-(2-phosphooxyethyl)-thiazole + ADP + H(+) [RHEA:24212]

Not placed at a step:
Member. Genes: BP6252_11949 (A0A3D8QFE1)
  N(6)-(pyridoxal phosphate)-L-lysyl-[4-amino-5-hydroxymethyl-2-methylpyrimidine phosphate synthase] + L-histidyl-[4-amino-5-hydroxymethyl-2-methylpyrimidine phosphate synthase] + 2 Fe(3+) + 4 H2O = L-lysyl-[4-amino-5-hydroxymethyl-2-methylpyrimidine phosphate synthase] + (2S)-2-amino-5-hydroxy-4-oxopentanoyl-[4-amino-5-hydroxymethyl-2-methylpyrimidine phosphate synthase] + 4-amino-2-methyl-5-(phosphooxymethyl)pyrimidine + 3-oxopropanoate + 2 Fe(2+) + 2 H(+) [RHEA:65756]
